Pathway: Dioxin degradation - Bradyrhizobium canariense
KEGG pathway bcan00621
Organism: Bradyrhizobium canariense (Prokaryotes > Bacteria > Alphaproteobacteria > Bradyrhizobium)
Genes are placed on KEGG's reference pathway by orthology. The organism may not use every step.
Class: Metabolism > Xenobiotics biodegradation and metabolism

## Reactions
  2-Hydroxy-2,4-pentadienoate => 4-Hydroxy-2-oxopentanoate. 2-Hydroxy-2,4-pentadienoate + H2O <=> 4-Hydroxy-2-oxopentanoate (R02601, EC 4.2.1.80). Catalysed by 2-keto-4-pentenoate hydratase: mhpD (BcanWSM471_04105), mhpD (BcanWSM471_18235), BcanWSM471_01260.
  2-Hydroxymuconate <=> gamma-Oxalocrotonate (R03966, EC 5.3.2.6). Catalysed by 4-oxalocrotonate tautomerase: BcanWSM471_23250, BcanWSM471_32765.
